A KEGG organism pathway
Organism: Pogona vitticeps (central bearded dragon) (Eukaryotes > Animals > Reptiles > Squamata)
The steps and any description are KEGG's general ones. This genome's genes are matched to them by orthology.

[Reaction sequence 1]
1) L-Glutamate => 4-Aminobutanoate. L-Glutamate <=> 4-Aminobutanoate + CO2 (R00261, EC 4.1.1.15). Catalysed by glutamate decarboxylase: GAD2 (110083191), 110075430, GAD1 (110076906).
2) 4-Aminobutanoate <=> Succinate semialdehyde. 4-Aminobutanoate + 2-Oxoglutarate <=> Succinate semialdehyde + L-Glutamate (R01648, EC 2.6.1.19). Catalysed by 4-aminobutyrate aminotransferase / (S)-3-amino-2-methylpropionate transaminase: ABAT (110087141).
3) Succinate semialdehyde => Succinate. Succinate semialdehyde + NAD+ + H2O <=> Succinate + NADH + H+ (R00713, EC 1.2.1.24). Catalysed by succinate-semialdehyde dehydrogenase: ALDH5A1 (110072879).

[Reaction sequence 2 (genes listed for only part of it)]
1) Acetyl-CoA <=> Acetoacetyl-CoA. 2 Acetyl-CoA <=> CoA + Acetoacetyl-CoA (R00238, EC 2.3.1.9). Catalysed by acetyl-CoA C-acetyltransferase: ACAT1 (110084086), ACAT2 (110087548).
2) Acetoacetyl-CoA + Acetyl-CoA => (S)-3-Hydroxy-3-methylglutaryl-CoA. (S)-3-Hydroxy-3-methylglutaryl-CoA + CoA <=> Acetyl-CoA + H2O + Acetoacetyl-CoA (R01978, EC 2.3.3.10). Catalysed by hydroxymethylglutaryl-CoA synthase: HMGCS2 (110089842), HMGCS1 (110073904).
3) (S)-3-Hydroxy-3-methylglutaryl-CoA => Acetoacetate + Acetyl-CoA. (S)-3-Hydroxy-3-methylglutaryl-CoA <=> Acetyl-CoA + Acetoacetate (R01360, EC 4.1.3.4). Catalysed by hydroxymethylglutaryl-CoA lyase: HMGCL (110082521), HMGCLL1 (110073012), 110071227.
4) Acetoacetate <=> (R)-3-Hydroxybutanoate. (R)-3-Hydroxybutanoate + NAD+ <=> Acetoacetate + NADH + H+ (R01361, EC 1.1.1.30). Catalysed by 3-hydroxybutyrate dehydrogenase: 110087095, BDH1 (110087109).
5) From the product of step 3: Acetoacetate => Acetone. Reaction R01366. No gene is listed for this step.

[Further reactions]
  Acetoacetate <=> Acetoacetyl-CoA. Succinyl-CoA + Acetoacetate <=> Succinate + Acetoacetyl-CoA (R00410, EC 2.8.3.5). Catalysed by 3-oxoacid CoA-transferase: OXCT1 (110073911).
  Acetoacetate => Acetoacetyl-CoA. ATP + Acetoacetate + CoA <=> AMP + Diphosphate + Acetoacetyl-CoA (R01357, EC 6.2.1.16). Catalysed by acetoacetyl-CoA synthetase: AACS (110076602).
  Butanoyl-CoA => Crotonoyl-CoA. Butanoyl-CoA + FAD <=> FADH2 + Crotonoyl-CoA (R01175, EC 1.3.8.1). Catalysed by butyryl-CoA dehydrogenase: ACADS (110081950).
  Butanoic acid => Butanoyl-CoA. ATP + Butanoic acid + CoA <=> AMP + Diphosphate + Butanoyl-CoA (R01176, EC 6.2.1.2). Catalysed by medium-chain acyl-CoA synthetase: 110082173, 110082181, 110082182, 110082183, 110082218, 110082224, 110082214.
  Crotonoyl-CoA <=> (S)-3-Hydroxybutanoyl-CoA. (S)-3-Hydroxybutanoyl-CoA <=> Crotonoyl-CoA + H2O (R03026, EC 4.2.1.17). Catalysed by enoyl-CoA hydratase: ECHS1 (110072287); enoyl-CoA hydratase / 3-hydroxyacyl-CoA dehydrogenase / 3,2-trans-enoyl-CoA isomerase: EHHADH (110075819); enoyl-CoA hydratase / long-chain 3-hydroxyacyl-CoA dehydrogenase: HADHA (110090547).
  (S)-3-Hydroxybutanoyl-CoA <=> Acetoacetyl-CoA. (S)-3-Hydroxybutanoyl-CoA + NAD+ <=> Acetoacetyl-CoA + NADH + H+ (R01975, EC 1.1.1.35). Catalysed by 3-hydroxyacyl-CoA dehydrogenase: HADH (110080465); enoyl-CoA hydratase / 3-hydroxyacyl-CoA dehydrogenase / 3,2-trans-enoyl-CoA isomerase: EHHADH.
  2-Oxoglutarate => 2-Hydroxyglutarate. 2-Hydroxyglutarate + FAD <=> 2-Oxoglutarate + FADH2 (R03534, EC 1.1.99.2). Catalysed by 2-hydroxyglutarate dehydrogenase: L2HGDH (110089153).

[Compounds on the reference map, across all species]
Pyruvate; Acetyl-CoA; L-Glutamate; 2-Oxoglutarate; Succinate; Succinyl-CoA; Fumarate; Methanol; Butanoyl-CoA; Acetoacetate; Acetone; Succinate semialdehyde; Butanoic acid; Acetoacetyl-CoA; 4-Aminobutanoate; (S)-3-Hydroxy-3-methylglutaryl-CoA; (R)-Malate; Diacetyl; (R)-Acetoin; Crotonoyl-CoA; 4-Hydroxybutanoic acid; (R)-3-Hydroxybutanoate; (S)-3-Hydroxybutanoyl-CoA; Maleic acid; Butanal; (S)-Acetoin; Propan-2-ol; Vinylacetyl-CoA; Glutaconyl-1-CoA; Butanoylphosphate; 2-Hydroxyglutarate; (R,R)-Butane-2,3-diol; (S,S)-Butane-2,3-diol; 2-Hydroxyglutaryl-CoA; (R)-3-Hydroxybutanoyl-CoA; (R)-3-((R)-3-Hydroxybutanoyloxy)butanoate; (S)-2-Acetolactate; 1-Butanol; Poly-beta-hydroxybutyrate; 3-Butynoate; 3-Butyn-1-al; 3-Butyn-1-ol; 4-Hydroxybutyryl-CoA; Methyl acetate; meso-2,3-Butanediol; Propane; Butane

This pathway is Butanoate metabolism - Pogona vitticeps (central bearded dragon).
KEGG pathway pvt00650
Class: Metabolism > Carbohydrate metabolism

[Modules complete in this genome]
  GABA (gamma-Aminobutyrate) shunt (M00027)

[Related pathways]
  Glycolysis / Gluconeogenesis; Citrate cycle (TCA cycle); Alanine, aspartate and glutamate metabolism; Arginine and proline metabolism; Pyruvate metabolism; Vitamin B6 metabolism
